Ani_draft (panAsp-GEM): Reactions with no subsystem (part 17 of 17)
Organism: Aspergillus niger
1499 reactions and 1078 genes.

1389. D-aminoacid oxidase, EC 1.4.3.3
   Water + Oxygen + D-Phenylalanine => Hydrogen peroxide + Ammonia + Phenylpyruvate  (cytoplasm)

1390. Agmatine oxidase, EC 1.4.3.21
   Water + Oxygen + Agmatine => Hydrogen peroxide + Ammonia + 4-Guanidinobutyraldehyde  (cytoplasm)

1391. 4-Guanidinobutyraldehyde dehydrogenase, EC 1.2.1.54
   Water + NAD+ + 4-Guanidinobutyraldehyde => 4-Guanidinobutanoate + NADH  (cytoplasm)

1392. Methylamine oxidase, EC 1.4.3.6
   Water + Oxygen + Methylamine => Formaldehyde + Hydrogen peroxide + Ammonia  (cytoplasm)
   Genes: 1090719;1152812;1068401;1062897;204355;1123588;1123589;1123587;1217011;1185828;1158982;1136667;1166009;1107947;1107948;1107949;1060424;1090477;1176025;1090706

1393. Amine oxidase, EC 1.4.3.6
   Water + Oxygen + n-hexylamine => Hydrogen peroxide + Ammonia + hexanal  (cytoplasm)
   Genes: 1090719;1152812;1068401;1062897;204355;1123588;1123589;1123587;1217011;1185828;1158982;1136667;1166009;1107947;1107948;1107949;1060424;1090477;1176025;1090706 or 1207644;1207642;1207641;1085064;1172377;1084768;1074702;1075351;1150539;1084656;1073330;1207643;57004;1133127

1394. Amine oxidase, EC 1.4.3.6
   Benzylamine + Water + Oxygen => Hydrogen peroxide + Ammonia + Benzaldehyde  (extracellular)
   Genes: 1130546;1080460;1200696;1114899;1099297;1065487;1148876;1155948;1180918;1080358;1099295;1099296;1200694;1079907;1169682;1059529;1114898;1114897;1067090;1062379;1155949;1114900;1059218;1114902;1114901;1200700;1080200;54408;1080553;1061713;1180919;1079952;1099298;1099299;1099300;1148877;1169683;43473;1079707;1180920;1114904;1114905;1059067;1080211;1062848;43469;1169684;1099302;1099303;1200707;1155950;1148878;1099301;1200703;1064625;1114903;1080070;1141411;1161353

1395. Amine oxidase, EC 1.4.3.6
   Water + Oxygen + n-hexylamine => Hydrogen peroxide + Ammonia + hexanal  (extracellular)
   Genes: 1130546;1080460;1200696;1114899;1099297;1065487;1148876;1155948;1180918;1080358;1099295;1099296;1200694;1079907;1169682;1059529;1114898;1114897;1067090;1062379;1155949;1114900;1059218;1114902;1114901;1200700;1080200;54408;1080553;1061713;1180919;1079952;1099298;1099299;1099300;1148877;1169683;43473;1079707;1180920;1114904;1114905;1059067;1080211;1062848;43469;1169684;1099302;1099303;1200707;1155950;1148878;1099301;1200703;1064625;1114903;1080070;1141411;1161353

1396. Amine oxidase, EC 1.4.3.6
   Butylamine + Water + Oxygen => Hydrogen peroxide + Ammonia + Butanal  (extracellular)
   Genes: 1130546;1080460;1200696;1114899;1099297;1065487;1148876;1155948;1180918;1080358;1099295;1099296;1200694;1079907;1169682;1059529;1114898;1114897;1067090;1062379;1155949;1114900;1059218;1114902;1114901;1200700;1080200;54408;1080553;1061713;1180919;1079952;1099298;1099299;1099300;1148877;1169683;43473;1079707;1180920;1114904;1114905;1059067;1080211;1062848;43469;1169684;1099302;1099303;1200707;1155950;1148878;1099301;1200703;1064625;1114903;1080070;1141411;1161353

1397. Amine oxidase, EC 1.4.3.6
   Water + Oxygen + propylamine => Hydrogen peroxide + Ammonia + Propionaldehyde  (extracellular)
   Genes: 1130546;1080460;1200696;1114899;1099297;1065487;1148876;1155948;1180918;1080358;1099295;1099296;1200694;1079907;1169682;1059529;1114898;1114897;1067090;1062379;1155949;1114900;1059218;1114902;1114901;1200700;1080200;54408;1080553;1061713;1180919;1079952;1099298;1099299;1099300;1148877;1169683;43473;1079707;1180920;1114904;1114905;1059067;1080211;1062848;43469;1169684;1099302;1099303;1200707;1155950;1148878;1099301;1200703;1064625;1114903;1080070;1141411;1161353

1398. Amine oxidase, EC 1.4.3.4
   Water + Oxygen + Phenylethylamine => Hydrogen peroxide + Ammonia + Phenylacetaldehyde  (extracellular)
   Genes: 1130546;1080460;1200696;1114899;1099297;1065487;1148876;1155948;1180918;1080358;1099295;1099296;1200694;1079907;1169682;1059529;1114898;1114897;1067090;1062379;1155949;1114900;1059218;1114902;1114901;1200700;1080200;54408;1080553;1061713;1180919;1079952;1099298;1099299;1099300;1148877;1169683;43473;1079707;1180920;1114904;1114905;1059067;1080211;1062848;43469;1169684;1099302;1099303;1200707;1155950;1148878;1099301;1200703;1064625;1114903;1080070;1141411;1161353

1399. Pimelyl-CoA Synthetase, EC 6.2.1.14
   Coenzyme A + ATP + Pimelic acid => 6-Carboxyhexanoyl-CoA + AMP + Pyrophosphate  (peroxisome)
   Genes: 1153293;1076439;1137313;48951;1077642;1091827;1176684;1076387;1091082;1091534

1400. 8-Amino-7-oxononanoate synthase, EC 2.3.1.47
   6-Carboxyhexanoyl-CoA + L-Alanine => 8-Amino-7-oxononanoate; KAPA + Coenzyme A + Carbon dioxide  (peroxisome)
   Genes: 1134198;1183774;200589;1173454;1014463;1164048;1157736;1120097;1104466;1151240;1086878;1062564;1104467;1086250;1120098;1062794;1014459

1401. Ca2+ ATPase
   ATP + Water => ADP + Orthophosphate + Calcium cation + Calcium cation  (cytoplasm)
   Genes: 1185691;1062147;1089721;1123240;1088515;1123242;1067786;1123241;1089777;1158860;1136474;1216456;1165875;1152628;1063449;1107605;1107604;1107606;207505;1175832;1216460;1145461;1145460

1402. endo-beta-1,4-mannanase, EC 3.2.1.25
   Water + 2 beta-1,4-Mannan => beta-mannobiose  (extracellular)
   Genes: 1168065;1139413;1178838;1187997;1112339;1112338;1160411;1063512;1224725;1127986;1127987;1066076;1154706;1096067;1095798;1224727;1224723 or 1182993;50378;1172363;1118609;1084949;1118611;1118610;1084679;1157235;1150528;1163294;1084994;1077730;1102994;1010320;1102996;1143160;1102995;1071528;1133110;1072936

1403. endo-beta-1,4-mannanase, EC 3.2.1.25
   Water + beta-mannobiose => 2 D-Mannose  (extracellular)
   Genes: 1168065;1139413;1178838;1187997;1112339;1112338;1160411;1063512;1224725;1127986;1127987;1066076;1154706;1096067;1095798;1224727;1224723 or 1182993;50378;1172363;1118609;1084949;1118611;1118610;1084679;1157235;1150528;1163294;1084994;1077730;1102994;1010320;1102996;1143160;1102995;1071528;1133110;1072936

1404. alpha-xylosidase, EC 3.2.1.177
   Water + xyloglucan (beta-1,4-glucose backbone with alpha-6,1-Xylose) => D-Xylose + 1,4-beta-D-glucan  (extracellular)
   Genes: 1092958;1138017;1030683;1177413;1186907;1110225;1167031;191511;1182164;1162503;1006325;52011;1171322;1132103;1006321;1142444;1070107;1125864 or 1115057;1080168;1130673;1066362;1201042;1060851;1181004;1115058;1169818;1115059;1080298;1079722;1099454;1099455;1156008;1148973;1161433;43342;1064859;1099456

1405. endo-glucanase, EC 3.2.1.84
   Water + 1,4-beta-D-glucan => D-Glucose  (extracellular)
   Genes: 1131171;1002825;211053;1161846;1170337;1141863;1181445 or 1117049;1101436;1084117;1083820;1063779;206333;1204750;1204748;1149853;1061285;1082400;1117050;1156699;1101438;1101437;1182071;1117051;1171203;1131989;1204746;1162419;1064599 or 1176816;1109200;1146077;1146078;1137441;1028248;1186436;1109201;1109202;1166582;214608;1078016;1073599;1074161;1028247 or 1171960;1102388;1102386;1102387;1117997;1117996;1117995;205580;1083296;1077507;1182702;1076077;1083152;1157037;1150254;1132719;1206658;1082350;1069885;1151837;1158199;1135259;1213062;209376;1174563;1184646;1164871;1018905;1018906;1144518;1163012

1406. exo-inulinase, EC 3.2.1.7
   Water + Inulin => D-Fructose  (extracellular)
   Genes: 56664;1085680;1209350;1183479;1119573;1173080;1209346;1133827;1163768;1079222;1209352;1119574;1103943;1085619;1079558;1103942 or 52928;1066046;1154515;1095607;1096235;1059843;1139155;1096441;1062400;1178577

1407. Pectin methyl esterase, EC 3.1.1.11
   Water + Methylated galacturonate => Methanol + Polygalacturonate  (extracellular)
   Genes: 1093059;1220966;1153859;1177466;1138072;44585;1061573;1093237;1092663;1062222;1064109

1408. Endo-Polygalacturonase
   Water + Polygalacturonate => D-Galacturonate  (extracellular)
   Genes: 1166590;1219161;1186445;1176825;1183946;1173697;1132949;1084823;1084929;1084728;1172259;43957;1075598;1078699;1150449;1133005;1074046;1172199;1009998;1009997;1143098;1143099;1102809;1102811;1102810;1150409;46255;1118423;1084067;1157173;1182901;1084209;1083709;1118421;1118422;1163206;1109219;1159407;1176824;1028309;1109217;1109218;214598;1146088;1146089;1153389;1186444;1124849;1124848;1124850;1092488;1092443;1092441;1079460;1087132;1151375;1158469;1120334;1152175;1120335;1120336;1106421;1106422;1106423;1185075;1104703;1104702;1135765;52219;1104704;1175095;1165285;1214631;1015251;1122061;1134425;1086365;1122060;1122059;1157837;1086768;182156;1143907;1164211;1089162;1079324;1089600;1089008;1072971;1070504;1069619;1076361;1070848;1077805;1077727;1079285;1079524;1079672;1010000;1092302;1092437;1092263;1070507;1076797;1076498;1092449;1067300;143462;1137450 or 1150244;1206646;1132707;1077793;1171945;141677;1206645;1082873;1206644

1409. endo-alpha-1,3-glucanase, EC 3.2.1.84
   Water + alpha 1,3-glucan => D-Glucose  (extracellular)
   Genes: 1087190;1121230;1105594;1105593;1121232;1087687;1212999;1087830;1164848;1074017;1212997;1121231;1105592;1135232;1073385;1079047;1174537;1184622

1410. alpha-arabinofuranosidase, EC 3.2.1.55
   Water + Arabinan => L-Arabinose  (extracellular)
   Genes: 1104493;1104494;1104492;1086855;200605;1151252;1060384;1059114;1086579;1134216;1087137;1157748;1120125;1120124;1183792;1164065;1120123;1173477;1079514 or 1114886;1114888;1141406;1080139;203143;1099284;1099286;1099285;1080167;1114887;1155944;1148856;1130519;1161350;1088509;1169651;1080321;1180913;1000259;1079145;1136186;1175528;1158712;1089633;197735;1023151;1107137;1107138;1107139;1145254;1145253;1152449;1122776;1122775;1122774;1165643;1089582;1185446;1079223;1079607;1076035;1073640;1077563

1411. Rhamnogalacturonan Hydrolase
   2 Proton + Water + Rhamnogalacturonan => D-Galacturonate + L-Rhamnose  (extracellular)
   Genes: 1168154;1178990;1188089;1225082;1128195;1225081;1096815;1112547;199457;1078708;1154866;1225088;1128196;1095436;1074320;1112548;1069302;1076863;1116082;1116083;1081484;1003330;1116084;1170464;1075517;1131291;1100478;1100479;1100477;211163;1161944;1081232;1141947;1181549;1080888;1156349;1149374;39337;1225079;1154842;1160492;1076328;1225077;1096623;1071085;1095899;1095457;1070412;1225086;1112544;1112545;1112546;1128192;1128194;1128193;1063507;1112549;1075952;1112550;1139567 or 1157328;1183104;1150692;1084882;1172566;1163408;1078065;1084811;189722;1072431;1084521;1074931;1118870;1118871;1118872;1103256;1103254;1103255;1208035;1133318;1095548;1065557;1096597;1178826;1065346;1139401;178393;1068399;1095698;1154696;1141948;1003333;1010839

1412. 1,2-alpha-mannosidase, EC 3.2.1.24
   Water + 1,2-alpha-mannobiose => 2 D-Mannose  (extracellular)

1413. (2R,3S)-dimethylmalate lyase, EC 4.1.3.32
   (2R,3S)-2,3-dimethylmalic acid => Propanoate + Pyruvate  (cytoplasm)
   Genes: 1164837;1152779;1158963;1091006;1090589;1064147;1145545;1175985;1145544;1185803;1136627;1090681;57241;1123530;1123531;1123529;1165986;1107891;1024893;1107889;1065334;1059693;1107890;1184610;1174524;1158183;180171;1151817;1018691;1144480;1135218

1414. N-ribosyl-purine ribohydrolase, EC 3.2.2.1
   Water + NAD+ => Adenine + Deadenylated NAD  (cytoplasm)
   Genes: 1169013;1140609;55818;1189010;1180075;1041328

1415. Deglycosylation of Phlorizin; Glucosidase
   Water + Phlorizin => D-Glucose + Phloretin  (extracellular)

1416. Phloretin hydrolase, EC 3.7.1.4
   Water + Phloretin => Phloroglucinol + Phloretic acid  (extracellular)
   Genes: 1153724;1166924;1030027;1177275;1092968;1166925;1125635;1125636;1059784;1159666;1125634;1125631;213437;1110000;1109999;1109998;1093755;1093548;1137889;1109995;1186790;1186791;1068398;1061620;1030032

1417. Hydration of NADH at high temperatures
   Water + NADH => (R)-NADHX  (cytoplasm)

1418. NADHX epimerase
   (S)-NADHX <=> (R)-NADHX  (cytoplasm)
   Genes: 1220601;1137941;1125747;1125748;1125749;1186845;1220597;1159705;1110113;1110112;1110111;1153764;1177333;1093332;1092743;1092610;1078659;1072740;1077126;191282;1166975

1419. Hydration of NADH at high temperatures
   Water + NADH => (S)-NADHX  (cytoplasm)

1420. NADHX reductase
   ATP + (S)-NADHX => ADP + NADH + Orthophosphate  (cytoplasm)
   Genes: 1186340;1176690;1218839;1166490;1137319;1091942;1091541;1091266;1218838;1069133;1076279;1073198;1124664;1124663;1124665;1109022;1109021;1109023;53577

1421. Hydration of NADPH at high temperatures
   Water + NADPH => (R)-NADPHX  (cytoplasm)

1422. NADPHX epimerase
   (R)-NADPHX <=> (S)-NADPHX  (cytoplasm)
   Genes: 1220601;1137941;1125747;1125748;1125749;1186845;1220597;1159705;1110113;1110112;1110111;1153764;1177333;1093332;1092743;1092610;1078659;1072740;1077126;191282;1166975

1423. NADPHX reductase
   ATP + (S)-NADPHX => ADP + NADPH + Orthophosphate  (cytoplasm)
   Genes: 1186340;1176690;1218839;1166490;1137319;1091942;1091541;1091266;1218838;1069133;1076279;1073198;1124664;1124663;1124665;1109022;1109021;1109023;53577

1424. Hydration of NADPH at high temperatures
   Water + NADPH => (S)-NADPHX  (cytoplasm)

1425. Glyceraldehyde 3-phosphate dehydrogenase side activity
   Water + NADH => (R)-NADHX  (cytoplasm)
   Genes: 1186087;1108563;1108562;1108561;1026332;1026331;1159183;1124201;1145793;1124202;1145794;1166255;1124200;56485;1137000;1176366;1092173;1078478;1091704;1077228;1091895;1072887;1153090;1026339

1426. Glyceraldehyde 3-phosphate dehydrogenase side activity
   Water + NADH => (S)-NADHX  (cytoplasm)
   Genes: 1186087;1108563;1108562;1108561;1026332;1026331;1159183;1124201;1145793;1124202;1145794;1166255;1124200;56485;1137000;1176366;1092173;1078478;1091704;1077228;1091895;1072887;1153090;1026339

1427. Glyceraldehyde 3-phosphate dehydrogenase side activity
   Water + NADPH => (R)-NADPHX  (cytoplasm)
   Genes: 1186087;1108563;1108562;1108561;1026332;1026331;1159183;1124201;1145793;1124202;1145794;1166255;1124200;56485;1137000;1176366;1092173;1078478;1091704;1077228;1091895;1072887;1153090;1026339

1428. Glyceraldehyde 3-phosphate dehydrogenase side activity
   Water + NADPH => (S)-NADPHX  (cytoplasm)
   Genes: 1186087;1108563;1108562;1108561;1026332;1026331;1159183;1124201;1145793;1124202;1145794;1166255;1124200;56485;1137000;1176366;1092173;1078478;1091704;1077228;1091895;1072887;1153090;1026339

1429. Phytase side reaction
   Water + O-Phosphotyrosine => Orthophosphate + L-Tyrosine  (extracellular)
   Genes: 1141254;1180740;1189522;1043895;47229;1130335;1169506;1177754;1094807;1094415;1094533;1221888;190797;1187194;1126418;1126419;1126420;1071140;1071798;1069855;1110774;1110775;1110776;1098887;1075209;1114684

1430. Arsenate reductase
   NADPH + Arsenic acid => Water + NADP+ + Arsenous acid  (cytoplasm)
   Genes: 43869

1431. Arsenate reductase
   NADH + Arsenic acid => Water + NAD+ + Arsenous acid  (cytoplasm)
   Genes: 43869

1432. L-methioninase, EC 4.4.1.11
   Proton + Water + L-Methionine => Ammonium + Methanethiol + 2-Oxobutanoate  (extracellular)
   Genes: 1161640;1181225;1115414;1115415;1115416;1149106;54281;1099811;1099809;1099810;1170083;1156125;1080063;1079940;1080599;1075458;1069839;1071901;1141648;1130928

1433. Superoxide dismutase, EC 1.15.1.1
   Proton + Superoxide => Hydrogen peroxide + Oxygen  (extracellular)
   Genes: 1154135;1126679;1138532;1126678;1111035;1187338;1167443;1160004;1111034;55040;1177933;1146856;1146857;1126680;1032872;1094200;1094335;1094725;1078285;1073072;1076362;1111033

1434. Indoleacetaldoxime dehydratase, EC 4.99.1.6
   (E)-indol-3-ylacetaldoxime => Water + 3-Indoleacetonitrile  (extracellular)

1435. Gallate decarboxylase, EC 4.1.1.59
   Gallic acid => Carbon dioxide + pyrogallol  (cytoplasm)

1436. Glycyrrhizinate beta-glucuronidase, EC 3.2.1.128
   Water + Glycyrrhizinic acid => Glycyrrhetinic acid + 2-(β-D-glucopyranosyluronic acid)-D-glucuronic acid  (extracellular)

1437. Spontaneous oxidation of methionine
   Hydrogen peroxide + L-Methionine => Water + Methionine S-oxide  (extracellular)

1438. Putrescine oxidase, EC 1.4.3.10
   Water + Oxygen + Putrescine => Hydrogen peroxide + Ammonia + 4-aminobutanal  (extracellular)
   Genes: 1130617;1200857;1148935;1114971;1099368;1169758;1155977;1062712;1180957;1200853;1080173;1099367;1114970;1080432;1200855;1063078;1131707;192222;1065664;1081791;1149651;1181893;1101118;1162261;1149661;1068849;1005001;1116727;1116726;1101117;1156569;1065081;1156570;1170905;1081805;1116725;1081822;1101119;1142235;1068803;1099369;122043;1079888;1200860;1114972;1161388

1439. Catalase, EC 1.11.1.6
   2 Hydrogen peroxide => 2 Water + Oxygen  (peroxisome)
   Genes: 1203447;1131509;1156466;1081320;1181727;1170694;1116418;1116419;1081071;1100815;1100814;1149530;1073996;1203450;1078416;1092972;1153821;1177423;1093602;1066733;1138026;1059266;1220850;1081268;1078892;1203448;184540;1220849;1092715;213578;1068881;1080630;1073037;1100813;1203446;1181726;1116417;1170693;1100816;1116420;1220847;1153820;1159746;1162109 or 1005863;1131985;1101433;1083568;1156696;1067536;206339;1149850;1063804;1117046;1182067;1117045;1082669;1117044;1171199;1162415;1082846;1059415;1101431;1101432;1142354;1142353 or 1174920;1071687;1069120;1184927;1135597;1088183;1158384;1121794;1121795;1121793;1165144;1214146;1090019;1152076;1106159;1106158;1106157;1076708;1089387;206591

1440. Superoxide dismutase, EC 1.15.1.1
   Proton + Superoxide => Oxygen + Hydrogen peroxide  (mitochondria)
   Genes: 1163074;1118135;1118134;172390;1118133;1102525;1102526;1084054;1102524;1009297;1132795;1083187;1150312;1142979;1082347;1142980;1182768;1157084;1078377;1075845;1073767;1172042

1441. Lipase, EC 3.1.1.3
   3 Water + Triolein => 3 Octadecenoate + Glycerol  (extracellular)

1442. Aminoacyl-tRNA synthetase (Val)
   ATP + L-Valine + Aminoacyl-tRNA (Val) => AMP + Pyrophosphate + Aminoacyl-tRNA (Val) loaded  (cytoplasm)
   Genes: 1153433;1109344;1159446;194077;1064342;1092410;1176899;1124978;1092396;1109346;1109345;1092421;1062825;1068232;1186511;1137523;1124977;1028654;1166654;1166655;1109347;1109348;1137524;1186512;1176900;1028655;1124980;1124979;1092476;1092299;1072729;1074403;1028656;1146155;1146157;1146156;1124976

1443. Aminoacyl-tRNA synthetase (Leu)
   ATP + L-Leucine + Aminoacyl-tRNA (Leu) => AMP + Pyrophosphate + Aminoacyl-tRNA (Leu) loaded  (cytoplasm)
   Genes: 1114501;1189412;1141114;1155699;1069078;1098635;1075295;1098100;1114503;1075278;1130154;1114502;1161191;1169400;1097926;1130153;1180598;1130152;52554;1043379;1148629;1148630;1043383 or 1119899;1086730;1183646;1209903;1119901;1157667;1063336;1104272;1074676;1134060;1086398;1104270;1104271;1074142;183116;1151165;1163928;1086404;1119900;1173315

1444. Aminoacyl-tRNA synthetase (Ile)
   ATP + L-Isoleucine + Aminoacyl-tRNA (Ile) => AMP + Pyrophosphate + Aminoacyl-tRNA (Ile) loaded  (cytoplasm)
   Genes: 1097723;1069916;1098171;1129755;1161049;1114103;1129756;1189193;1169185;1042259;1077336;1180294;1114105;52642;1114104;1075389;1129757;1155500;1140817;1098629;1148448 or 1103172;1118787;1084654;1073655;1150655;1157301;1103176;1118790;1118791;1084504;1074060;1207923;1183073;1084595;1072299;1172526;1103175;1070387;1084618;1103174;1103173;1084384;1118789;1118788;1072402;1183072;1163378;1010676;1172525;1133277;212883

1445. Aminobutyraldehyde dehydrogenase, EC 1.2.1.19
   Water + NAD+ + 4-aminobutanal => 4-Aminobutanoate + NADH  (cytoplasm)

1446. Urethane amidohydrolase (decarboxylating), EC 3.5.1.75
   Water + Urethane => Carbon dioxide + Ethanol + Ammonia  (extracellular)

1447. Alkanesulfonate monooxygenase, EC 1.14.14.5
   NADPH + Oxygen + Ethanesulfonic acid => Acetaldehyde + Water + Sulfite + NADP+  (cytoplasm)
   Genes: 1166848;1137790;1153641;1093628;1061816;1062501;1177170;1093167;1093408;1064388;134912;1177169;1186710;1220104

1448. Hydroquinone oxygenase, EC 1.14.13.-
   NADPH + Oxygen + Hydroquinone => Benzene-1,2,4-triol + Water + NADP+  (cytoplasm)

1449. 3 cycles of beta oxidation + isomerization
   Octadecenoyl-CoA + 3 Coenzyme A + 3 Water + 3 FAD + 3 NAD+ => 3 Acetyl coenzyme A + 3 FADH2 + Dodec-2-enoyl-CoA + 3 NADH  (peroxisome)

1450. Regernation of peroxisomal FAD
   FADH2 + Oxygen => FAD + Hydrogen peroxide  (peroxisome)

1451. Glutathione-disulfide reductase, EC 1.8.1.7
   NADPH + Oxidized glutathione => NADP+ + 2 Glutathione  (mitochondria)
   Genes: 1109990;1109989;1109988;1093392;1153721;1177268;1093208;1125624;1166920;1125625;1159664;1030008;1063252;1065637;1125626;213429;1137881;1063346;1092772;1146385;1146386;1186786

1452. D-arabinono-1,4-lactone oxidase, EC 1.1.3.37
   D-Arabinono-1,4-lactone + Oxygen => Hydrogen peroxide + D-erythro-ascorbic acid; dehydro-D-arabinono-1,4-lactone  (cytoplasm)
   Genes: 1092944;1125582;1125581;1109946;1166903;1166902;1159648;1125583;1062218;1092813;1029928;1153705;1177249;1093684;1186768;1109945;1109944;191251;1137861;1060883;1062921;1146367

1453. DNA-directed DNA polymerase
   dGTP + dATP + dCTP + dTTP => Deoxyribonucleic acid  (mitochondria)
   Genes: 1100746;1116350;1081664;185612;1065682;1170634;1203272;1156440;1203274;1149488;1203270;1116351;1081059;1100747;1066129;1203276;1131453;1162071;1100745;1116349;1081344;1062607;1181686

1454. DNA-directed RNA polymerase
   ATP + GTP + CTP + UTP => Ribonucleic acid  (mitochondria)
   Genes: 1076225;1210985;1087062;1120366;1151399;1157853;1210989;1164229;48810;1120367;1120368;1173729;1076819;1086388;1073680;1086411;1183967;1210993;1104735;1104736;1134455;48809;1183966;1134454;1164228;1173728;1210981;1143924;1143923;1104734

1455. Lumped beta oxidation for unsaturated fatty acid
   Octadecadienoyl-CoA + 7 Coenzyme A + 9 Water + 7 FAD + 9 NAD+ => 7 Acetyl coenzyme A + 7 FADH2 + 9 NADH + Acetoacetyl coenzyme A  (peroxisome)

1456. Lumped beta oxidation for unsaturated fatty acid
   Octadecatrienoyl-CoA + 7 Coenzyme A + 9 Water + 6 FAD + 9 NAD+ => 7 Acetyl coenzyme A + 6 FADH2 + 9 NADH + Acetoacetyl coenzyme A  (peroxisome)

1457. Lumped beta oxidation for unsaturated fatty acid
   Heptadecenoyl-CoA + 7 Coenzyme A + 8 Water + 6 FAD + 8 NAD+ => 7 Acetyl coenzyme A + 6 FADH2 + 8 NADH + Propanoyl-CoA  (peroxisome)

1458. Lumped beta oxidation for unsaturated fatty acid
   Hexadecadienoyl-CoA + 6 Coenzyme A + 8 Water + 6 FAD + 8 NAD+ => 6 Acetyl coenzyme A + 6 FADH2 + 8 NADH + Acetoacetyl coenzyme A  (peroxisome)

1459. Lumped beta oxidation for unsaturated fatty acid
   Hexadecenoyl-CoA + 6 Coenzyme A + 8 Water + 7 FAD + 8 NAD+ => 6 Acetyl coenzyme A + 7 FADH2 + 8 NADH + Acetoacetyl coenzyme A  (peroxisome)

1460. Lumped beta oxidation for unsaturated fatty acid
   Tetradecenoyl-CoA + 5 Coenzyme A + 7 Water + 6 FAD + 7 NAD+ => 5 Acetyl coenzyme A + 6 FADH2 + 7 NADH + Acetoacetyl coenzyme A  (peroxisome)

1461. Beta-glucosidase (beta-1,6), EC 3.2.1.21
   Water + Gentiobiose => 2 D-Glucose  (extracellular)

1462. Alpha-glucosidase (alpha-1,3), EC 3.2.1.84
   Water + Turanose => D-Fructose + alpha-D-Glucose  (extracellular)

1463. Acyl-CoA synthetase, EC 6.2.1.3
   Coenzyme A + ATP + Sebacic acid => AMP + Pyrophosphate + Sebacoyl-CoA  (peroxisome)
   Genes: 1153293;1076439;1137313;48951;1077642;1091827;1176684;1076387;1091082;1091534

1464. Acyl-CoA synthetase, EC 6.2.1.3
   Coenzyme A + ATP + Decanoate => AMP + Pyrophosphate + Decanoyl-CoA  (peroxisome)
   Genes: 188673;1061581;1064777;1201672;1156127;1149108;1079771;1080203;1115421;1115420;1170086;1181228;1130931;1099815;1099816;1161643 or 1153293;1076439;1137313;48951;1077642;1091827;1176684;1076387;1091082;1091534

1465. Acyl-CoA synthetase, EC 6.2.1.3
   Coenzyme A + ATP + Octanoate => AMP + Pyrophosphate + Octanoyl-CoA  (peroxisome)
   Genes: 188673;1061581;1064777;1201672;1156127;1149108;1079771;1080203;1115421;1115420;1170086;1181228;1130931;1099815;1099816;1161643 or 1153293;1076439;1137313;48951;1077642;1091827;1176684;1076387;1091082;1091534

1466. Acyl-CoA synthetase, EC 6.2.1.3
   Coenzyme A + ATP + Hexanoate => AMP + Pyrophosphate + Hexanoyl-CoA  (peroxisome)
   Genes: 188673;1061581;1064777;1201672;1156127;1149108;1079771;1080203;1115421;1115420;1170086;1181228;1130931;1099815;1099816;1161643 or 1153293;1076439;1137313;48951;1077642;1091827;1176684;1076387;1091082;1091534

1467. Acyl-CoA synthetase, EC 6.2.1.3
   Coenzyme A + ATP + Heptanoate => AMP + Pyrophosphate + Heptanoyl-CoA  (peroxisome)
   Genes: 188673;1061581;1064777;1201672;1156127;1149108;1079771;1080203;1115421;1115420;1170086;1181228;1130931;1099815;1099816;1161643 or 1153293;1076439;1137313;48951;1077642;1091827;1176684;1076387;1091082;1091534

1468. AMP deaminase, EC 3.5.4.6
   AMP + Water => IMP + Ammonia  (cytoplasm)
   Genes: 1153918;1221215;1092854;1066218;1067265;1126041;1126042;1126043;1110403;1186984;1092868;1110401;1177530;1093035;1110402;1221219;1159810;1063004;1138137;1221213;1167109;54762

1469. Amine oxidase, EC 1.4.3.4
   Water + Oxygen + Tyramine => Hydrogen peroxide + Ammonia + Tyrosol  (extracellular)
   Genes: 1130546;1080460;1200696;1114899;1099297;1065487;1148876;1155948;1180918;1080358;1099295;1099296;1200694;1079907;1169682;1059529;1114898;1114897;1067090;1062379;1155949;1114900;1059218;1114902;1114901;1200700;1080200;54408;1080553;1061713;1180919;1079952;1099298;1099299;1099300;1148877;1169683;43473;1079707;1180920;1114904;1114905;1059067;1080211;1062848;43469;1169684;1099302;1099303;1200707;1155950;1148878;1099301;1200703;1064625;1114903;1080070;1141411;1161353

1470. Amine oxidase, EC 1.4.3.4
   Water + Oxygen + Histamine => Hydrogen peroxide + Ammonia + Histaminol  (extracellular)
   Genes: 1130546;1080460;1200696;1114899;1099297;1065487;1148876;1155948;1180918;1080358;1099295;1099296;1200694;1079907;1169682;1059529;1114898;1114897;1067090;1062379;1155949;1114900;1059218;1114902;1114901;1200700;1080200;54408;1080553;1061713;1180919;1079952;1099298;1099299;1099300;1148877;1169683;43473;1079707;1180920;1114904;1114905;1059067;1080211;1062848;43469;1169684;1099302;1099303;1200707;1155950;1148878;1099301;1200703;1064625;1114903;1080070;1141411;1161353

1471. Arbutin beta-glucosidase
   Water + Arbutin => D-Glucose + Hydroquinone  (extracellular)

1472. Amygdalin beta-glucosidase, EC 3.2.1.117
   Water + (R)-amygdalin => D-Glucose + (R)-prunasin  (extracellular)

1473. Prunasin beta-glucosidase
   Water + (R)-prunasin => D-Glucose + (R)-Mandelonitrile  (extracellular)

1474. Maltitol alpha-glucosidase
   Water + Maltitol => alpha-D-Glucose + D-Sorbitol  (extracellular)

1475. Palatinose hydrolase
   Water + Palatinose => D-Fructose + alpha-D-Glucose  (extracellular)

1476. Glucoamylase, EC 3.2.1.48
   Water + Glycogen => alpha-D-Glucose  (extracellular)
   Genes: 213597;1064810;1092645;1177490;1093300;1092866;1030894;1167075;1110315;1067967;1066018;1153878;1186950;1030904;1125953;1125954;1159775;1125955;1030906;1110316;1110314;1030913;1030899;1030896;1030902;1030910;1138095

1477. Iron sulfur cluster formation (4Fe4S)
   4 Fe2+ + 4 L-Cysteine => 4 L-Alanine + Iron-sulfur cluster (4F4S)  (mitochondria)
   Genes: 1099552;1099553;1099554;1079818;1099555;54354;1061440;1169898;1130748;1156047;1000916;1156046;1141511;1161486;1115161;1115158;1115160;1115159;1181063;1149017;1079949;1080324;1075849;1149012;1070185;1000915;1080424;1076718 and 1187069;1110535;1126175;1110536;1126177;1126176;1031534;1110534;1167189;1146633;1146632;1138228;1094232;1177621;1094775;1094816;1031541;1070755;1066624;1060937 and 1168223;1179102;1147518;1188167;1139674

1478. Iron sulfur cluster formation (2Fe2S)
   2 Fe2+ + 2 L-Cysteine => 2 L-Alanine + Iron-sulfur cluster (2F2S)  (mitochondria)
   Genes: 1099552;1099553;1099554;1079818;1099555;54354;1061440;1169898;1130748;1156047;1000916;1156046;1141511;1161486;1115161;1115158;1115160;1115159;1181063;1149017;1079949;1080324;1075849;1149012;1070185;1000915;1080424;1076718 and 1187069;1110535;1126175;1110536;1126177;1126176;1031534;1110534;1167189;1146633;1146632;1138228;1094232;1177621;1094775;1094816;1031541;1070755;1066624;1060937 and 1168223;1179102;1147518;1188167;1139674

1479. Alpha-glucosidase (alpha-1,3), EC 3.2.1.84
   Water + Turanose => D-Fructose + alpha-D-Glucose  (cytoplasm)

1480. Vanillyl alcohol oxidase, EC 1.1.3.38
   Oxygen + Vanillyl alcohol => Hydrogen peroxide + Vanillin  (peroxisome)
   Genes: 1066622;189030;1130533;1080264;1062965;1066612;1148869;1080450;1169669;1079721

1481. Amidase, EC 3.5.1.4
   Proton + Water + Propionamide => Propanoate + Ammonium  (extracellular)
   Genes: 1084407;1172305;1075117;1133050;1084594;1069089;215072;1133049;1078897;1084376;1118540;43917;1102925;1163265;1207501;1182963;1075906;1172304;1118541;1102926;1207505;1084860;39181;1095764;1065548;1127973;1154698;1224695;1160406;1112325;1178828;1187991;1139403;1224692;1168059;1224701;1127975;1095856;1095762;1127974;1112326;1063606;1224698;1062700;1112327;1143139;1150484 or 1088260;1165004;1077851;1184781;1213531;1105821;1089642;1089779;1174726;1072296;1105819;1105820;1135412;1121457;1158272;1121456;1121458;1151927;36604;1068901

1482. acetamidase, EC 3.5.1.4
   Water + acetamide => Acetate + Ammonia  (extracellular)
   Genes: 1084407;1172305;1075117;1133050;1084594;1069089;215072;1133049;1078897;1084376;1118540;43917;1102925;1163265;1207501;1182963;1075906;1172304;1118541;1102926;1207505;1084860;39181;1095764;1065548;1127973;1154698;1224695;1160406;1112325;1178828;1187991;1139403;1224692;1168059;1224701;1127975;1095856;1095762;1127974;1112326;1063606;1224698;1062700;1112327;1143139;1150484

1483. cis-3-hydroxy-L-proline dehydratase, EC 4.2.1.-
   cis-3-hydroxy-L-proline => Water + 1-pyrroline-2-carboxylate  (cytoplasm)
   Genes: 1172279;1133024;1207455;1182947;1163249;1157202;1102895;1085086;1071435;1150465;1118507;1207457;1207459;1118505;1102893;1084360;1078643;1118506;1102894;1077680;1084682;43942;1143131

1484. 1-Pyrroline-2-carboxylate reductase, EC 1.5.1.1
   NADPH + 1-pyrroline-2-carboxylate => NADP+ + L-Proline  (cytoplasm)
   Genes: 1160399;1096047;1064828;1168050;1096185;1187982;1112305;1139388;1127951;1127953;1095461;1127952;1178814;1112303;1064213;1112304;1224645;1059653;179947;1127956;1112307;1112308;1095649;1127954;1112306;1127955;1096335;179558;1096054;1224649;1187983;1178815;1068592;1068590;1060517;1154685

1485. trans-3-hydroxy-L-proline dehydratase, EC 4.2.1.77
   trans-3-hydroxy-L-proline => Water + 1-pyrroline-2-carboxylate  (cytoplasm)
   Genes: 1152673;51523;1175882;1068393;1136525;1090325;1090365;1090397;1061339;1060905;1176397;1137031;1153117;142052

1486. GTP cyclohydrolase II, EC 3.5.4.25
   GTP + 3 Water => Formate + Pyrophosphate + 2,5-diamino-6-(1-D-ribosylamino)pyrimidin-4(3H)-one 5'-phosphate  (cytoplasm)
   Genes: 1098274;1098277;47468;1114072;1042082;1114070;1114071;1169155;1129722;1129723;1129724;1189160;1180257;1140781;1075022;1073800;1076959;1097819

1487. HTP reductase, EC 1.1.1.302
   NADPH + 2,5-diamino-6-(1-D-ribosylamino)pyrimidin-4(3H)-one 5'-phosphate => NADP+ + 2,5-diamino-6-(5-phosphono)ribitylamino-4(3H)-pyrimidinone  (cytoplasm)
   Genes: 171353;1182075;1171211;1204753;1131997;1162422

1488. DRAP deaminase, EC 3.5.4.26
   Water + 2,5-diamino-6-(5-phosphono)ribitylamino-4(3H)-pyrimidinone => 2 Vacuolar protons + Ammonia + 5-amino-6-(5-phospho-β-D-ribosylamino)uracil  (cytoplasm)
   Genes: 1213906;1174865;1135546;1165099;137221;1184879 or 1151436;1173803;48862;1211185;1072594;1164294;1086633;1120469;1120470;1086405;1157889;1075680;1184038;1104837;1104836;1134528;1211188;1120468;1086890;1070904

1489. Catechol oxidase, EC 1.1.3.14
   Oxygen + 2 Catechol => 2 Water + 2 1,2-benzoquinone  (extracellular)
   Genes: 1171775;1008373;1182561;55324;1142820;1162875;1132542;1150128;1156942

1490. Regernation of extracellular FAD
   Oxygen + FADH2 => Hydrogen peroxide + FAD  (extracellular)

1491. Isocitrate dehydrogenase (NADP+), EC 1.1.1.42
   NADP+ + Isocitrate <=> Carbon dioxide + NADPH + 2-Oxoglutarate  (peroxisome)
   Genes: 1165745;1023711;1122990;1122989;1122988;1107354;1107352;1107353;1158778;1185553;47151;1062471;1152533;1088032;1089288;1089933;1175666;1079002;1073912;1136321

1492. NAD(P) transhydrogenase
   NAD+ + NADPH <=> NADH + NADP+  (mitochondria)
   Genes: 1061614;1088765;1136133;1215581;1165606;1107045;1122682;1215585;1152411;1158683;1122683;1107046;1175474;1185407;1215587;1089501;138792;1066713;1215577;1145220;1022915;1215583

1493. NAD kinase, EC 2.7.1.23
   ATP + NAD+ => ADP + NADP+  (mitochondria)
   Genes: 1060308;1217476;1090891;1123877;192414;1108238;1123876;1108237;1090582;1217480;1068795;1185953;1166129;1217478;1176174;1136814;1152921;1159071;1123875;1108236;1073586;1090548

1494. NAD kinase, EC 2.7.1.86
   ATP + NADH => ADP + NADPH  (mitochondria)
   Genes: 1060308;1217476;1090891;1123877;192414;1108238;1123876;1108237;1090582;1217480;1068795;1185953;1166129;1217478;1176174;1136814;1152921;1159071;1123875;1108236;1073586;1090548

1495. Catalase, EC 1.11.1.6
   2 Hydrogen peroxide => 2 Water + Oxygen  (mitochondria)

1496. Acyl-CoA synthetase, EC 6.2.1.3
   Coenzyme A + ATP + Eicosanoate => Eicosanoyl-CoA + AMP + Pyrophosphate  (peroxisome)
   Genes: 188673;1061581;1064777;1201672;1156127;1149108;1079771;1080203;1115421;1115420;1170086;1181228;1130931;1099815;1099816;1161643 or 1153293;1076439;1137313;48951;1077642;1091827;1176684;1076387;1091082;1091534

1497. Biotin sulfoxide reductase, EC 1.-.-.-
   NADH + biotin sulfoxide => Biotin + Water + NAD+  (cytoplasm)

1498. Spontaneous oxidation of biotin
   Biotin + Hydrogen peroxide => Water + biotin sulfoxide  (cytoplasm)

1499. Biotin sulfoxide reductase, EC 1.-.-.-
   NADPH + biotin sulfoxide => Biotin + Water + NADP+  (cytoplasm)